N-acetylneuraminate metabolism in Methyloradius palustris

Class: Amino-sugar metabolism. Proteins placed by automatic annotation (unreviewed entries).

Member: N-acylneuraminate cytidylyltransferase (EC 2.7.7.43). Genes: kdsB (ZMTM_05030, A0A8D5FY28)
  an N-acylneuraminate + CTP = a CMP-N-acyl-beta-neuraminate + diphosphate [RHEA:11344]
